Phosphotransferase system (PTS) - Leptospira mgodei
KEGG pathway lmgo02060
Organism: Leptospira mgodei (Prokaryotes > Bacteria > Spirochaetota > Leptospira)
Genes are placed on KEGG's reference pathway by orthology. The organism may not use every step.
Only part of this genome's gene assignments is listed here.
Class: Environmental Information Processing > Membrane transport

Genes
* ptsP (AB3N62_09140): phosphoenolpyruvate-protein phosphotransferase (PTS system enzyme I) [K08483; EC 2.7.3.9]
